Protein biosynthesis > ribosome biogenesis > large ribosomal subunit (LSU) > LSU processome > pre-60S ribosomal subunit nuclear assembly > assembly factor (RID3)
Triticum aestivum, MapMan bin assignment (PLAZA 5.0)

Identifier: 17.1.2.2.1.13
Parent bin: Protein biosynthesis > ribosome biogenesis > large ribosomal subunit (LSU) > LSU processome > pre-60S ribosomal subunit nuclear assembly

Genes assigned to this bin (3):
- LOC123166236 (protein ROOT INITIATION DEFECTIVE 3)
- LOC123159741 (protein ROOT INITIATION DEFECTIVE 3)
- LOC123148102 (protein ROOT INITIATION DEFECTIVE 3)
